L-methionine biosynthesis via salvage pathway in Hydrogenothermus marinus

Class: Amino-acid biosynthesis. Proteins placed by automatic annotation (unreviewed entries).

Sub-pathway: L-methionine from S-methyl-5-thio-alpha-D-ribose 1-phosphate
Step 1 of 6: S-methyl-5-thioribose-1-phosphate isomerase (EC 5.3.1.23). Genes: mtnA (CLV39_1230, A0A3M0BF13)
  5-(methylsulfanyl)-alpha-D-ribose 1-phosphate = 5-(methylsulfanyl)-D-ribulose 1-phosphate [RHEA:19989]
Step 2 of 6: methylthioribulose 1-phosphate dehydratase (EC 4.2.1.109). Genes: mtnB (CLV39_0541, A0A3M0BTM9)
  5-(methylsulfanyl)-D-ribulose 1-phosphate = 5-methylsulfanyl-2,3-dioxopentyl phosphate + H2O [RHEA:15549]
Step 3 of 6: acireductone synthase (EC 3.1.3.77). Genes: mtnC (CLV39_0885, A0A3M0BQX2)
  5-methylsulfanyl-2,3-dioxopentyl phosphate + H2O = 1,2-dihydroxy-5-(methylsulfanyl)pent-1-en-3-one + phosphate [RHEA:21700]
Step 5 of 6: acireductone dioxygenase (Ni(2+)-requiring) (EC 1.13.11.53); acireductone dioxygenase (Fe(2+)-requiring) (EC 1.13.11.54). Genes: mtnD (CLV39_0542, A0A3M0BMZ8)
  1,2-dihydroxy-5-(methylsulfanyl)pent-1-en-3-one + O2 = 3-(methylsulfanyl)propanoate + CO + formate + 2 H(+) [RHEA:14161]
  1,2-dihydroxy-5-(methylsulfanyl)pent-1-en-3-one + O2 = 4-methylsulfanyl-2-oxobutanoate + formate + 2 H(+) [RHEA:24504]
